MapMan bin: Cell cycle organisation > mitosis and meiosis > metaphase to anaphase transition > Anaphase-Promoting Complex/Cyclosome (APC/C)-dependent ubiquitination > APC/C E3 ubiquitin protein ligase complex > platform subcomplex > component APC1
Species: Triticum aestivum
Database: MapMan bin assignment (PLAZA 5.0)
Identifier: 13.3.3.1.1.1.1
Parent bin: Cell cycle organisation > mitosis and meiosis > metaphase to anaphase transition > Anaphase-Promoting Complex/Cyclosome (APC/C)-dependent ubiquitination > APC/C E3 ubiquitin protein ligase complex > platform subcomplex

Genes assigned to this bin (3):
- LOC123052788 (anaphase-promoting complex subunit 1)
- LOC123129112 (anaphase-promoting complex subunit 1)
- LOC123181731 (anaphase-promoting complex subunit 1)
